Phosphonate and phosphinate metabolism in Komagataella pastoris (genes given as their S. cerevisiae orthologs)
Subsystem of ecModel (Yeast-Species-GEMs, ec_Komagataella_pastoris_GEM), a genome-scale metabolic model of Komagataella pastoris (genes given as their S. cerevisiae orthologs). It holds 18 reactions and 3 genes.

1. choline phosphate cytididyltransferase (No1) (r_0274No1)
   choline phosphate + CTP + H+ + 8.3417e-06 prot_P13259 => CDP-choline + diphosphate  (cytoplasm)
   Genes: PCT1

2. phosphoethanolamine cytidyltransferase (No1) (r_0885No1)
   CTP + H+ + O-phosphoethanolamine + 0.00024155 prot_P33412 => CDP-ethanolamine + diphosphate  (cytoplasm)
   Genes: ECT1

3. ethanolaminephosphotransferase (1-16:0, 2-16:1), ER membrane (No1) (r_2520No1)
   diglyceride (1-16:0, 2-16:1) [endoplasmic reticulum membrane] + CDP-ethanolamine [endoplasmic reticulum membrane] + 0.99562 prot_P17898 [cytoplasm] => H+ [endoplasmic reticulum membrane] + CMP [endoplasmic reticulum membrane] + phosphatidylethanolamine (1-16:0, 2-16:1) [endoplasmic reticulum membrane]
   Genes: CPT1

4. ethanolaminephosphotransferase (1-16:1, 2-16:1), ER membrane (No1) (r_2521No1)
   diglyceride (1-16:1, 2-16:1) [endoplasmic reticulum membrane] + CDP-ethanolamine [endoplasmic reticulum membrane] + 0.99562 prot_P17898 [cytoplasm] => H+ [endoplasmic reticulum membrane] + CMP [endoplasmic reticulum membrane] + phosphatidylethanolamine (1-16:1, 2-16:1) [endoplasmic reticulum membrane]
   Genes: CPT1

5. ethanolaminephosphotransferase (1-18:0, 2-16:1), ER membrane (No1) (r_2522No1)
   diglyceride (1-18:0, 2-16:1) [endoplasmic reticulum membrane] + CDP-ethanolamine [endoplasmic reticulum membrane] + 0.99562 prot_P17898 [cytoplasm] => H+ [endoplasmic reticulum membrane] + CMP [endoplasmic reticulum membrane] + phosphatidylethanolamine (1-18:0, 2-16:1) [endoplasmic reticulum membrane]
   Genes: CPT1

6. ethanolaminephosphotransferase (1-18:1, 2-16:1), ER membrane (No1) (r_2523No1)
   diglyceride (1-18:1, 2-16:1) [endoplasmic reticulum membrane] + CDP-ethanolamine [endoplasmic reticulum membrane] + 0.99562 prot_P17898 [cytoplasm] => H+ [endoplasmic reticulum membrane] + CMP [endoplasmic reticulum membrane] + phosphatidylethanolamine (1-18:1, 2-16:1) [endoplasmic reticulum membrane]
   Genes: CPT1

7. ethanolaminephosphotransferase (1-16:0, 2-18:1), ER membrane (No1) (r_2524No1)
   diglyceride (1-16:0, 2-18:1) [endoplasmic reticulum membrane] + CDP-ethanolamine [endoplasmic reticulum membrane] + 0.99562 prot_P17898 [cytoplasm] => H+ [endoplasmic reticulum membrane] + CMP [endoplasmic reticulum membrane] + phosphatidylethanolamine (1-16:0, 2-18:1) [endoplasmic reticulum membrane]
   Genes: CPT1

8. ethanolaminephosphotransferase (1-16:1, 2-18:1), ER membrane (No1) (r_2525No1)
   diglyceride (1-16:1, 2-18:1) [endoplasmic reticulum membrane] + CDP-ethanolamine [endoplasmic reticulum membrane] + 0.99562 prot_P17898 [cytoplasm] => H+ [endoplasmic reticulum membrane] + CMP [endoplasmic reticulum membrane] + phosphatidylethanolamine (1-16:1, 2-18:1) [endoplasmic reticulum membrane]
   Genes: CPT1

9. ethanolaminephosphotransferase (1-18:0, 2-18:1), ER membrane (No1) (r_2526No1)
   diglyceride (1-18:0, 2-18:1) [endoplasmic reticulum membrane] + CDP-ethanolamine [endoplasmic reticulum membrane] + 0.99562 prot_P17898 [cytoplasm] => H+ [endoplasmic reticulum membrane] + CMP [endoplasmic reticulum membrane] + phosphatidylethanolamine (1-18:0, 2-18:1) [endoplasmic reticulum membrane]
   Genes: CPT1

10. ethanolaminephosphotransferase (1-18:1, 2-18:1), ER membrane (No1) (r_2527No1)
   diglyceride (1-18:1, 2-18:1) [endoplasmic reticulum membrane] + CDP-ethanolamine [endoplasmic reticulum membrane] + 0.99562 prot_P17898 [cytoplasm] => H+ [endoplasmic reticulum membrane] + CMP [endoplasmic reticulum membrane] + phosphatidylethanolamine (1-18:1, 2-18:1) [endoplasmic reticulum membrane]
   Genes: CPT1

11. cholinephosphotransferase (1-16:0, 2-16:1), ER membrane (No1) (r_2528No1)
   diglyceride (1-16:0, 2-16:1) [endoplasmic reticulum membrane] + CDP-choline [endoplasmic reticulum membrane] + 0.99562 prot_P17898 [cytoplasm] => H+ [endoplasmic reticulum membrane] + CMP [endoplasmic reticulum membrane] + phosphatidylcholine (1-16:0, 2-16:1) [endoplasmic reticulum membrane]
   Genes: CPT1

12. cholinephosphotransferase (1-16:1, 2-16:1), ER membrane (No1) (r_2529No1)
   diglyceride (1-16:1, 2-16:1) [endoplasmic reticulum membrane] + CDP-choline [endoplasmic reticulum membrane] + 0.99562 prot_P17898 [cytoplasm] => H+ [endoplasmic reticulum membrane] + CMP [endoplasmic reticulum membrane] + phosphatidylcholine (1-16:1, 2-16:1) [endoplasmic reticulum membrane]
   Genes: CPT1

13. cholinephosphotransferase (1-18:0, 2-16:1), ER membrane (No1) (r_2530No1)
   diglyceride (1-18:0, 2-16:1) [endoplasmic reticulum membrane] + CDP-choline [endoplasmic reticulum membrane] + 0.99562 prot_P17898 [cytoplasm] => H+ [endoplasmic reticulum membrane] + CMP [endoplasmic reticulum membrane] + phosphatidylcholine (1-18:0, 2-16:1) [endoplasmic reticulum membrane]
   Genes: CPT1

14. cholinephosphotransferase (1-18:1, 2-16:1), ER membrane (No1) (r_2531No1)
   diglyceride (1-18:1, 2-16:1) [endoplasmic reticulum membrane] + CDP-choline [endoplasmic reticulum membrane] + 0.99562 prot_P17898 [cytoplasm] => H+ [endoplasmic reticulum membrane] + CMP [endoplasmic reticulum membrane] + phosphatidylcholine (1-18:1, 2-16:1) [endoplasmic reticulum membrane]
   Genes: CPT1

15. cholinephosphotransferase (1-16:0, 2-18:1), ER membrane (No1) (r_2532No1)
   diglyceride (1-16:0, 2-18:1) [endoplasmic reticulum membrane] + CDP-choline [endoplasmic reticulum membrane] + 0.99562 prot_P17898 [cytoplasm] => H+ [endoplasmic reticulum membrane] + CMP [endoplasmic reticulum membrane] + phosphatidylcholine (1-16:0, 2-18:1) [endoplasmic reticulum membrane]
   Genes: CPT1

16. cholinephosphotransferase (1-16:1, 2-18:1), ER membrane (No1) (r_2533No1)
   diglyceride (1-16:1, 2-18:1) [endoplasmic reticulum membrane] + CDP-choline [endoplasmic reticulum membrane] + 0.99562 prot_P17898 [cytoplasm] => H+ [endoplasmic reticulum membrane] + CMP [endoplasmic reticulum membrane] + phosphatidylcholine (1-16:1, 2-18:1) [endoplasmic reticulum membrane]
   Genes: CPT1

17. cholinephosphotransferase (1-18:0, 2-18:1), ER membrane (No1) (r_2534No1)
   diglyceride (1-18:0, 2-18:1) [endoplasmic reticulum membrane] + CDP-choline [endoplasmic reticulum membrane] + 0.99562 prot_P17898 [cytoplasm] => H+ [endoplasmic reticulum membrane] + CMP [endoplasmic reticulum membrane] + phosphatidylcholine (1-18:0, 2-18:1) [endoplasmic reticulum membrane]
   Genes: CPT1

18. cholinephosphotransferase (1-18:1, 2-18:1), ER membrane (No1) (r_2535No1)
   diglyceride (1-18:1, 2-18:1) [endoplasmic reticulum membrane] + CDP-choline [endoplasmic reticulum membrane] + 0.99562 prot_P17898 [cytoplasm] => H+ [endoplasmic reticulum membrane] + CMP [endoplasmic reticulum membrane] + phosphatidylcholine (1-18:1, 2-18:1) [endoplasmic reticulum membrane]
   Genes: CPT1